Organism: Danio rerio

Receptors in cell-cell communication lists:
dsc2l (Desmocollin 2-like protein): listed by ConnectomeDB2025; inferred from the human pair; PMID 27298358
[this ligand] (Desmoglein-2.1): listed by ConnectomeDB2025; inferred from the human pair; PMID 21098030

Ligand: dsg2.1
Protein name: Desmoglein-2.1